Organism: Ananas comosus
Source: MapMan bin assignment (PLAZA 5.0)

Genes assigned to this bin (1):
- Aco001392

MapMan bin: Protein homeostasis > ubiquitin-proteasome system > 26S proteasome > 19S regulatory particle > non-ATPase components > regulatory component RPN8
Identifier: 19.2.5.2.2.7
Parent bin: Protein homeostasis > ubiquitin-proteasome system > 26S proteasome > 19S regulatory particle > non-ATPase components
